Organism: Heterocephalus glaber
Source: Rat Genome Database Pathway Ontology annotations
Evidence codes: ISO sequence orthology

Genes annotated directly (7):
- Lrp2 (LDL receptor related protein 2): ISO PMID:18772397
- Shh: ISO PMID:19506583
- Gli1 (GLI family zinc finger 1): ISO PMID:18772397
- Gli3 (GLI family zinc finger 3): ISO PMID:18772397
- Dhh: ISO PMID:11118005
- Smo (smoothened, frizzled class receptor): ISO PMID:9422511
- Boc (BOC cell adhesion associated, oncogene regulated): ISO PMID:18772397

Pathway: altered Hedgehog signaling pathway
A Hedgehog signaling pathway that deviates from what its normal course should be. Aberrant Hedgehog signaling pathway has been involved in a number of human cancers.
Identifier: PW:0000321
Parent terms: is a Hedgehog signaling pathway; is a altered signaling pathway pertinent to development
